Aminobenzoate degradation - Alysiella filiformis
KEGG pathway aff00627
Organism: Alysiella filiformis (Prokaryotes > Bacteria > Betaproteobacteria > Alysiella)
Projected from a reference pathway through KEGG orthologs, so not all of it need apply to this organism.
Class: Metabolism > Xenobiotics biodegradation and metabolism

Reactions:
- Phenol => 4-Hydroxybenzoate. 4-Hydroxybenzoate <=> Phenol + CO2 (R01238, EC 4.1.1.61). Catalysed by flavin prenyltransferase: H3L97_06925.
- Benzamide => Benzoate. Benzamide + H2O <=> Benzoate + Ammonia (R05590, EC 3.5.1.4). Catalysed by amidase: H3L97_04800.
